Organism: Paraburkholderia graminis C4D1M. Proteins placed by automatic annotation (unreviewed entries).

Sub-pathway: betaine from betaine aldehyde
Step 1 of 1: betaine-aldehyde dehydrogenase (EC 1.2.1.8); choline dehydrogenase (EC 1.1.99.1). Genes: betA (BgramDRAFT_5616, B1G8E8)
  betaine aldehyde + NAD(+) + H2O = glycine betaine + NADH + 2 H(+) [RHEA:15305]
  choline + A = betaine aldehyde + AH2 [RHEA:17433]
Step 1 of 1: betaine-aldehyde dehydrogenase (EC 1.2.1.8). Genes: betB (BgramDRAFT_5615, B1G8E7)
  betaine aldehyde + NAD(+) + H2O = glycine betaine + NADH + 2 H(+) [RHEA:15305]
  betaine aldehyde + NADP(+) + H2O = glycine betaine + NADPH + 2 H(+) [RHEA:30067]

Not placed at a step:
Other members. Genes: betI (BgramDRAFT_5614, B1G8E6)

Pathway: betaine biosynthesis via choline pathway (amine and polyamine biosynthesis) in Paraburkholderia graminis C4D1M.
